Pathway: Fatty acid degradation - Saccharolobus islandicus REY15A
KEGG pathway sir00071
Organism: Saccharolobus islandicus REY15A (Prokaryotes > Archaea > Thermoproteota > Saccharolobus)
Projected from a reference pathway through KEGG orthologs, so not all of it need apply to this organism.
Class: Metabolism > Lipid metabolism

beta-Oxidation (module M00087, partly present)
1) Palmitoyl-CoA => trans-Hexadec-2-enoyl-CoA. Palmitoyl-CoA + FAD <=> trans-Hexadec-2-enoyl-CoA + FADH2 (R01279, EC 1.3.8.7). Catalysed by acyl-CoA dehydrogenase: SiRe_2101.
2) trans-Hexadec-2-enoyl-CoA <=> (S)-3-Hydroxyhexadecanoyl-CoA. (S)-3-Hydroxyhexadecanoyl-CoA <=> trans-Hexadec-2-enoyl-CoA + H2O (R04738, EC 4.2.1.17). Catalysed by enoyl-CoA hydratase: SiRe_2581.
3) (S)-3-Hydroxyhexadecanoyl-CoA <=> 3-Oxopalmitoyl-CoA. Reaction R04737. No gene is listed for this step.
4) 3-Oxopalmitoyl-CoA <=> Tetradecanoyl-CoA + Acetyl-CoA. Tetradecanoyl-CoA + Acetyl-CoA <=> CoA + 3-Oxopalmitoyl-CoA (R03991, EC 2.3.1.16). Catalysed by acetyl-CoA acyltransferase: SiRe_0292.
5) Tetradecanoyl-CoA => trans-Tetradec-2-enoyl-CoA. Tetradecanoyl-CoA + FAD <=> trans-Tetradec-2-enoyl-CoA + FADH2 (R03990, EC 1.3.8.7). Catalysed by acyl-CoA dehydrogenase: SiRe_2101.
6) trans-Tetradec-2-enoyl-CoA <=> (S)-3-Hydroxytetradecanoyl-CoA. (S)-3-Hydroxytetradecanoyl-CoA <=> trans-Tetradec-2-enoyl-CoA + H2O (R04740, EC 4.2.1.17). Catalysed by enoyl-CoA hydratase: SiRe_2581.
7) (S)-3-Hydroxytetradecanoyl-CoA <=> 3-Oxotetradecanoyl-CoA. Reaction R04739. No gene is listed for this step.
8) 3-Oxotetradecanoyl-CoA <=> Lauroyl-CoA + Acetyl-CoA. Lauroyl-CoA + Acetyl-CoA <=> CoA + 3-Oxotetradecanoyl-CoA (R03858, EC 2.3.1.16). Catalysed by acetyl-CoA acyltransferase: SiRe_0292.
9) Lauroyl-CoA => 2-trans-Dodecenoyl-CoA. Lauroyl-CoA + FAD <=> 2-trans-Dodecenoyl-CoA + FADH2 (R03857, EC 1.3.8.7). Catalysed by acyl-CoA dehydrogenase: SiRe_2101.
10) 2-trans-Dodecenoyl-CoA <=> (S)-3-Hydroxydodecanoyl-CoA. (S)-3-Hydroxydodecanoyl-CoA <=> 2-trans-Dodecenoyl-CoA + H2O (R04170, EC 4.2.1.17). Catalysed by enoyl-CoA hydratase: SiRe_2581.
11) (S)-3-Hydroxydodecanoyl-CoA <=> 3-Oxododecanoyl-CoA. Reaction R04741. No gene is listed for this step.
12) 3-Oxododecanoyl-CoA <=> Decanoyl-CoA + Acetyl-CoA. Decanoyl-CoA + Acetyl-CoA <=> CoA + 3-Oxododecanoyl-CoA (R04742, EC 2.3.1.16). Catalysed by acetyl-CoA acyltransferase: SiRe_0292.
13) Decanoyl-CoA => trans-Dec-2-enoyl-CoA. Decanoyl-CoA + FAD <=> trans-Dec-2-enoyl-CoA + FADH2 (R04754, EC 1.3.8.7). Catalysed by acyl-CoA dehydrogenase: SiRe_2101.
14) trans-Dec-2-enoyl-CoA <=> (S)-Hydroxydecanoyl-CoA. (S)-Hydroxydecanoyl-CoA <=> trans-Dec-2-enoyl-CoA + H2O (R04744, EC 4.2.1.17). Catalysed by enoyl-CoA hydratase: SiRe_2581.
15) (S)-Hydroxydecanoyl-CoA <=> 3-Oxodecanoyl-CoA. Reaction R04743. No gene is listed for this step.
16) 3-Oxodecanoyl-CoA <=> Octanoyl-CoA + Acetyl-CoA. Octanoyl-CoA + Acetyl-CoA <=> CoA + 3-Oxodecanoyl-CoA (R03778, EC 2.3.1.16). Catalysed by acetyl-CoA acyltransferase: SiRe_0292.
17) Octanoyl-CoA => trans-Oct-2-enoyl-CoA. Octanoyl-CoA + FAD <=> trans-Oct-2-enoyl-CoA + FADH2 (R03777, EC 1.3.8.7). Catalysed by acyl-CoA dehydrogenase: SiRe_2101.
18) trans-Oct-2-enoyl-CoA <=> (S)-3-Hydroxyoctanoyl-CoA. (S)-3-Hydroxyoctanoyl-CoA <=> trans-Oct-2-enoyl-CoA + H2O (R04746, EC 4.2.1.17). Catalysed by enoyl-CoA hydratase: SiRe_2581.
19) (S)-3-Hydroxyoctanoyl-CoA <=> 3-Oxooctanoyl-CoA. Reaction R04745. No gene is listed for this step.
20) 3-Oxooctanoyl-CoA <=> Hexanoyl-CoA + Acetyl-CoA. Hexanoyl-CoA + Acetyl-CoA <=> CoA + 3-Oxooctanoyl-CoA (R04747, EC 2.3.1.16). Catalysed by acetyl-CoA acyltransferase: SiRe_0292.
21) Hexanoyl-CoA => trans-Hex-2-enoyl-CoA. Hexanoyl-CoA + FAD <=> trans-Hex-2-enoyl-CoA + FADH2 (R04751, EC 1.3.8.7). Catalysed by acyl-CoA dehydrogenase: SiRe_2101.
22) trans-Hex-2-enoyl-CoA <=> (S)-Hydroxyhexanoyl-CoA. (S)-Hydroxyhexanoyl-CoA <=> trans-Hex-2-enoyl-CoA + H2O (R04749, EC 4.2.1.17). Catalysed by enoyl-CoA hydratase: SiRe_2581.
23) (S)-Hydroxyhexanoyl-CoA <=> 3-Oxohexanoyl-CoA. Reaction R04748. No gene is listed for this step.
24) 3-Oxohexanoyl-CoA <=> Butanoyl-CoA + Acetyl-CoA. Acetyl-CoA + Butanoyl-CoA <=> CoA + 3-Oxohexanoyl-CoA (R01177, EC 2.3.1.16, 2.3.1.9). Catalysed by acetyl-CoA C-acetyltransferase: SiRe_0173, SiRe_0713, SiRe_0714, SiRe_1461, SiRe_2328, SiRe_2502, SiRe_2580; acetyl-CoA acyltransferase: SiRe_0292.
25) Butanoyl-CoA => Crotonoyl-CoA. Butanoyl-CoA + FAD <=> FADH2 + Crotonoyl-CoA (R01175, EC 1.3.8.7). Catalysed by acyl-CoA dehydrogenase: SiRe_2101.
26) Crotonoyl-CoA <=> (S)-3-Hydroxybutanoyl-CoA. (S)-3-Hydroxybutanoyl-CoA <=> Crotonoyl-CoA + H2O (R03026, EC 4.2.1.17). Catalysed by enoyl-CoA hydratase: SiRe_2581.
27) (S)-3-Hydroxybutanoyl-CoA <=> Acetoacetyl-CoA. Reaction R01975. No gene is listed for this step.
28) Acetoacetyl-CoA <=> Acetyl-CoA. 2 Acetyl-CoA <=> CoA + Acetoacetyl-CoA (R00238, EC 2.3.1.16, 2.3.1.9). Catalysed by acetyl-CoA C-acetyltransferase: SiRe_0173, SiRe_0713, SiRe_0714, SiRe_1461, SiRe_2328, SiRe_2502, SiRe_2580; acetyl-CoA acyltransferase: SiRe_0292.

Further reactions
- Hexadecanoic acid <=> Palmitoyl-CoA. ATP + Hexadecanoic acid + CoA <=> AMP + Palmitoyl-CoA + Diphosphate (R01280, EC 6.2.1.3). Catalysed by long-chain-fatty-acid---CoA ligase: SiRe_1630, SiRe_2181.
- Primary alcohol <=> Aldehyde. Primary alcohol + NAD+ <=> Aldehyde + NADH + H+ (R00623, EC 1.1.1.1). Catalysed by alcohol dehydrogenase, propanol-preferring: SiRe_0296, SiRe_0397.
- Oxidized rubredoxin => Reduced rubredoxin. 2 Reduced rubredoxin + NAD+ + H+ <=> 2 Oxidized rubredoxin + NADH (R02000, EC 1.18.1.3). Catalysed by 3-phenylpropionate/trans-cinnamate dioxygenase ferredoxin reductase component: SiRe_0330, SiRe_0382.

Modules complete in this genome
- beta-Oxidation, acyl-CoA synthesis (M00086)
